Organism: Chlamydomonas reinhardtii
Source: MapMan bin assignment (PLAZA 5.0)

Genes assigned to this bin (2):
- CHLRE_10g428650v5 (uncharacterized protein)
- CHLRE_17g705350v5 (uncharacterized protein)

MapMan bin: Protein modification > phosphorylation > CAMK protein kinase superfamily > protein kinase (GRIK)
Identifier: 18.4.5.9
Parent bin: Protein modification > phosphorylation > CAMK protein kinase superfamily
